# Porphyrin metabolism - Microbulbifer thermotolerans
KEGG pathway mthd00860
Organism: Microbulbifer thermotolerans (Prokaryotes > Bacteria > other Gammaproteobacteria > Microbulbifer)
The steps and any description are KEGG's general ones. This genome's genes are matched to them by orthology.
Class: Metabolism > Metabolism of cofactors and vitamins

Porphyrins are a group of chemical compounds with the backbone ring structure consisting of four linked pyrrole units. Metal complexes of porphyrins, as well as those of corrinoids with the one-carbon shorter ring structure, play important biological roles. They include iron-containing heme, magnesium-containing chlorophyll, nickel-containing coenzyme F430 and cobalt-containing cobamide (such as vitamin B12 coenzyme) as shown in this map.

Heme biosynthesis, plants and bacteria, glutamate => heme (module M00121, complete in this genome):
1) L-Glutamate => L-Glutamyl-tRNA(Glu). tRNA(Glu) + L-Glutamate + ATP <=> L-Glutamyl-tRNA(Glu) + Diphosphate + AMP (R05578, EC 6.1.1.17). Catalysed by glutamyl-tRNA synthetase: A3224_11720.
2) L-Glutamyl-tRNA(Glu) => (S)-4-Amino-5-oxopentanoate. L-Glutamyl-tRNA(Glu) + NADPH + H+ <=> (S)-4-Amino-5-oxopentanoate + tRNA(Glu) + NADP+ (R04109, EC 1.2.1.70). Catalysed by glutamyl-tRNA reductase: A3224_04880.
3) (S)-4-Amino-5-oxopentanoate => 5-Aminolevulinate. 5-Aminolevulinate <=> (S)-4-Amino-5-oxopentanoate (R02272, EC 5.4.3.8). Catalysed by glutamate-1-semialdehyde 2,1-aminomutase: A3224_02225.
4) 5-Aminolevulinate => Porphobilinogen. 2 5-Aminolevulinate <=> Porphobilinogen + 2 H2O (R00036, EC 4.2.1.24). Catalysed by porphobilinogen synthase: A3224_02210.
5) Porphobilinogen => Hydroxymethylbilane. 4 Porphobilinogen + H2O <=> Hydroxymethylbilane + 4 Ammonia (R00084, EC 2.5.1.61). Catalysed by hydroxymethylbilane synthase: A3224_00990.
6) Hydroxymethylbilane => Uroporphyrinogen III. Hydroxymethylbilane <=> Uroporphyrinogen III + H2O (R03165, EC 4.2.1.75). Catalysed by uroporphyrinogen-III synthase: A3224_00985.
7) Uroporphyrinogen III => Coproporphyrinogen III. Uroporphyrinogen III <=> Coproporphyrinogen III + 4 CO2 (R03197, EC 4.1.1.37). Catalysed by uroporphyrinogen decarboxylase: hemE (A3224_01095).
8) Coproporphyrinogen III => Protoporphyrinogen IX. Coproporphyrinogen III + Oxygen <=> Protoporphyrinogen IX + 2 CO2 + 2 H2O (R03220, EC 1.3.3.3). Catalysed by coproporphyrinogen III oxidase: A3224_00145. Alternatively: Coproporphyrinogen III + 2 S-Adenosyl-L-methionine <=> Protoporphyrinogen IX + 2 CO2 + 2 L-Methionine + 2 5'-Deoxyadenosine (R06895, EC 1.3.98.3). Catalysed by oxygen-independent coproporphyrinogen III oxidase: A3224_12680.
9) Protoporphyrinogen IX => Protoporphyrin. Protoporphyrinogen IX + 3 Acceptor <=> Protoporphyrin + 3 Reduced acceptor (R12605, EC 1.3.99.-). Catalysed by protoporphyrinogen IX oxidase: A3224_02235.
10) Protoporphyrin => Heme. Protoporphyrin + Fe2+ <=> Heme + 2 H+ (R00310, EC 4.98.1.1). Catalysed by protoporphyrin/coproporphyrin ferrochelatase: hemH (A3224_06490).

Siroheme biosynthesis, glutamyl-tRNA => siroheme (module M00846, complete in this genome):
1) L-Glutamyl-tRNA(Glu) => (S)-4-Amino-5-oxopentanoate. Reaction R04109 (A3224_04880), as in step 2 of module M00121.
2) (S)-4-Amino-5-oxopentanoate => 5-Aminolevulinate. Reaction R02272 (A3224_02225), as in step 3 of module M00121.
3) 5-Aminolevulinate => Porphobilinogen. Reaction R00036 (A3224_02210), as in step 4 of module M00121.
4) Porphobilinogen => Hydroxymethylbilane. Reaction R00084 (A3224_00990), as in step 5 of module M00121.
5) Hydroxymethylbilane => Uroporphyrinogen III. Reaction R03165 (A3224_00985), as in step 6 of module M00121.
6) Uroporphyrinogen III => Precorrin 2. 2 S-Adenosyl-L-methionine + Uroporphyrinogen III <=> 2 S-Adenosyl-L-homocysteine + Precorrin 2 (R03194, EC 2.1.1.107). Catalysed by uroporphyrin-III C-methyltransferase / precorrin-2 dehydrogenase / sirohydrochlorin ferrochelatase: A3224_08050; uroporphyrin-III C-methyltransferase: A3224_00980.
7) Precorrin 2 => Sirohydrochlorin. Precorrin 2 + NAD+ <=> Sirohydrochlorin + NADH + H+ (R03947, EC 1.3.1.76). Catalysed by uroporphyrin-III C-methyltransferase / precorrin-2 dehydrogenase / sirohydrochlorin ferrochelatase: A3224_08050.
8) Sirohydrochlorin => Siroheme. Siroheme + 2 H+ <=> Fe2+ + Sirohydrochlorin (R02864, EC 4.99.1.4). Catalysed by uroporphyrin-III C-methyltransferase / precorrin-2 dehydrogenase / sirohydrochlorin ferrochelatase: A3224_08050.

Further reactions:
Hydrogenobyrinate a,c diamide => Cob(II)yrinate a,c diamide. Hydrogenobyrinate a,c diamide + Cobalt ion + ATP + H2O <=> Cob(II)yrinate a,c diamide + Orthophosphate + ADP + H+ (R05227, EC 6.6.1.2). Catalysed by cobaltochelatase CobN: A3224_07175.
Cob(II)yrinate a,c diamide => Adenosyl cobyrinate a,c diamide. 2 ATP + 2 Cob(II)yrinate a,c diamide + [Reduced NADPH---hemoprotein reductase] <=> 2 Triphosphate + 2 Adenosyl cobyrinate a,c diamide + [Oxidized NADPH---hemoprotein reductase] (R12184, EC 2.5.1.17). Catalysed by cob(I)alamin adenosyltransferase: A3224_12730.
Coproporphyrin III => Fe-coproporphyrin III. Fe-coproporphyrin III + 2 H+ <=> Coproporphyrin III + Fe2+ (R11329, EC 4.99.1.9). Catalysed by protoporphyrin/coproporphyrin ferrochelatase: hemH.
Cob(I)yrinate a,c diamide => Adenosyl cobyrinate a,c diamide. Cob(I)yrinate a,c diamide + ATP <=> Adenosyl cobyrinate a,c diamide + Triphosphate (R05220, EC 2.5.1.17). Catalysed by cob(I)alamin adenosyltransferase: A3224_12730.
Uroporphyrinogen I => Coproporphyrinogen I. Uroporphyrinogen I <=> Coproporphyrinogen I + 4 CO2 (R04972, EC 4.1.1.37). Catalysed by uroporphyrinogen decarboxylase: hemE.
Fe2+ => Fe3+. Oxygen + 4 Fe2+ + 4 H+ <=> 4 Fe3+ + 2 H2O (R00078, EC 1.16.3.1). Catalysed by bacterioferritin: A3224_05580.
Heme => Heme O. Heme + H2O + trans,trans-Farnesyl diphosphate <=> Heme O + Diphosphate (R07411, EC 2.5.1.141). Catalysed by heme o synthase: A3224_00250.
Heme O => Heme A. Heme O + H2O + 2 Acceptor <=> Heme A + 2 Reduced acceptor (R07412, EC 1.17.99.9). Catalysed by heme a synthase: A3224_00245.
Cob(I)alamin => Cobamide coenzyme. ATP + Cob(I)alamin <=> Triphosphate + Cobamide coenzyme (R01492, EC 2.5.1.17). Catalysed by cob(I)alamin adenosyltransferase: A3224_12730.
Cobinamide => Adenosyl cobinamide. ATP + Cobinamide <=> Triphosphate + Adenosyl cobinamide (R07268, EC 2.5.1.17). Catalysed by cob(I)alamin adenosyltransferase: A3224_12730.

Modules complete in this genome:
Heme biosynthesis, plants and bacteria, glutamate => heme (M00121)
Siroheme biosynthesis, glutamyl-tRNA => siroheme (M00846)
